Ubiquinone biosynthesis in Novosphingobium guangzhouense

Class: Cofactor biosynthesis. Proteins placed by automatic annotation (unreviewed entries).

Member: 4-hydroxybenzoate polyprenyltransferase (EC 2.5.1.39). Genes: ubiA (A8V01_19105, A0A2K2G147)
  all-trans-octaprenyl diphosphate + 4-hydroxybenzoate = 4-hydroxy-3-(all-trans-octaprenyl)benzoate + diphosphate [RHEA:27782]
Member: 2-methoxy-6-polyprenyl-1,4-benzoquinol methylase (EC 2.1.1.201); demethylmenaquinone methyltransferase (EC 2.1.1.163). Genes: ubiE (A8V01_23395, A0A2K2FXQ7)
  a 2-methoxy-6-(all-trans-polyprenyl)benzene-1,4-diol + S-adenosyl-L-methionine = a 5-methoxy-2-methyl-3-(all-trans-polyprenyl)benzene-1,4-diol + S-adenosyl-L-homocysteine + H(+) [RHEA:28286]
  a 2-demethylmenaquinol + S-adenosyl-L-methionine = a menaquinol + S-adenosyl-L-homocysteine + H(+) [RHEA:42640]
Member: 3-demethoxyubiquinol 3-hydroxylase (EC 1.14.99.60). Genes: coq7 (A8V01_11485, A0A2K2FSR5)
  a 5-methoxy-2-methyl-3-(all-trans-polyprenyl)benzene-1,4-diol + AH2 + O2 = a 3-demethylubiquinol + A + H2O [RHEA:50908]
Other members. Genes: A8V01_23400 (A0A2K2FXT6), A8V01_05265 (A0A2K2FZ53)
